A KEGG organism pathway
Organism: Mycobacterium xenopi (Prokaryotes > Bacteria > Actinomycetota > Mycobacterium)
The steps and any description are KEGG's general ones. This genome's genes are matched to them by orthology.

[Reactions]
  Succinate + Quinone => Fumarate + Hydroquinone. Quinone + Succinate <=> Hydroquinone + Fumarate (R02164, EC 1.3.5.1). Catalysed by succinate dehydrogenase flavoprotein subunit: sdhA (MYXE_37900), MYXE_46150; succinate dehydrogenase iron-sulfur subunit: sdhB (MYXE_37910), MYXE_46160; succinate dehydrogenase cytochrome b subunit: MYXE_37880; succinate dehydrogenase membrane anchor subunit: sdhD (MYXE_37890).
  Ubiquinone + NADH + H+ => Ubiquinol + NAD+. Ubiquinone + NADH + H+ + 4 H+ <=> Ubiquinol + NAD+ + 4 H+ (R11945, EC 7.1.1.2). Catalysed by NADH-quinone oxidoreductase subunit A: nuoA_1 (MYXE_05780), nuoA_2 (MYXE_35710); NADH-quinone oxidoreductase subunit B: nuoB_1 (MYXE_05770), nuoB_2 (MYXE_35720); NADH-quinone oxidoreductase subunit C: nuoC_1 (MYXE_05760), nuoC_2 (MYXE_35730); NADH-quinone oxidoreductase subunit D: nuoD_1 (MYXE_05750), nuoD_2 (MYXE_35740); NADH-quinone oxidoreductase subunit E: nuoE_1 (MYXE_05740), nuoE_2 (MYXE_35750); NADH-quinone oxidoreductase subunit F: nuoF_1 (MYXE_05730), nuoF_2 (MYXE_35760); NADH-quinone oxidoreductase subunit G: nuoG_1 (MYXE_05720), nuoG_2 (MYXE_35770); NADH-quinone oxidoreductase subunit H: nuoH_1 (MYXE_05710), MYXE_22430, nuoH_2 (MYXE_35780); NADH-quinone oxidoreductase subunit I: nuoI_1 (MYXE_05700), nuoI_2 (MYXE_35790); NADH-quinone oxidoreductase subunit J: nuoJ_1 (MYXE_05690), MYXE_22420, nuoJ_2 (MYXE_35800); NADH-quinone oxidoreductase subunit K: nuoK_1 (MYXE_05680), nuoK_3 (MYXE_35810); NADH-quinone oxidoreductase subunit L: nuoL_1 (MYXE_05670), MYXE_22400, nuoL_2 (MYXE_35820); NADH-quinone oxidoreductase subunit M: MYXE_05660, MYXE_22390, nuoM (MYXE_35830); NADH-quinone oxidoreductase subunit N: nuoN_1 (MYXE_05640), nuoN_2 (MYXE_22380), nuoN_3 (MYXE_35840); NAD(P)H-quinone oxidoreductase subunit 3: MYXE_22450; NAD(P)H-quinone oxidoreductase subunit 4L: nuoK_2 (MYXE_22410).

[Other genes on the map]
  MYXE_12970: dehydrogenase [K03885; EC 1.6.5.9]
  ndh (MYXE_25620): NADH dehydrogenase [K03885; EC 1.6.5.9]
  qcrA (MYXE_21530): menaquinol-cytochrome C reductase iron-sulfur subunit [K03890; EC 7.1.1.8]
  qcrB (MYXE_21520): cytochrome bc1 complex cytochrome b subunit [K03891; EC 7.1.1.8]
  qcrC (MYXE_21540): cytochrome bc1 complex cytochrome c subunit [K03889; EC 7.1.1.8]
  ctaB_1 (MYXE_12160): protoheme IX farnesyltransferase [K02257; EC 2.5.1.141]
  ctaB_2 (MYXE_28800): protoheme IX farnesyltransferase [K02257; EC 2.5.1.141]
  MYXE_10520: hypothetical protein [K02277; EC 7.1.1.9]
  ctaF (MYXE_21490): putative cytochrome c oxidase polypeptide 4 [K27109; EC 7.1.1.9]
  MYXE_21550: cytochrome b [K02276; EC 7.1.1.9]
  ctaD_1 (MYXE_20130): putative cytochrome c oxidase subunit 1 [K02274; EC 7.1.1.9]
  ctaD_2 (MYXE_30250): putative cytochrome c oxidase subunit 1 [K02274; EC 7.1.1.9]
  MYXE_34520: hypothetical protein [K02274; EC 7.1.1.9]
  ctaC (MYXE_21480): cytochrome c oxidase subunit 2 [K02275; EC 7.1.1.9]
  MYXE_28720: heme A synthase [K02259; EC 1.17.99.9]
  MYXE_46290: cytochrome ubiquinol oxidase subunit I [K00425; EC 7.1.1.7]
  cydB (MYXE_46280): cytochrome c oxidase assembly protein [K00426; EC 7.1.1.7]
  atpA (MYXE_16350): ATP synthase subunit alpha [K02111; EC 7.1.2.2, 7.2.2.1]
  atpD (MYXE_16370): ATP synthase subunit beta [K02112; EC 7.1.2.2, 7.2.2.1]
  atpG (MYXE_16360): ATP synthase gamma chain [K02115]
  atpFH (MYXE_16340): ATP synthase subunit b-delta [K02109, K02113]
  atpC (MYXE_16380): ATP synthase epsilon chain [K02114]
  atpB (MYXE_16310): ATP synthase subunit a [K02108]
  atpF (MYXE_16330): ATP synthase subunit b [K02109]
  atpE (MYXE_16320): ATP synthase subunit c [K02110]
  ppa (MYXE_04470): inorganic pyrophosphatase [K01507; EC 3.6.1.1]
  ppk (MYXE_33800): polyphosphate kinase [K00937; EC 2.7.4.1]
  ppk2 (MYXE_36750): polyphosphate kinase [K22468; EC 2.7.4.34]

The pathway described above: Oxidative phosphorylation - Mycobacterium xenopi
KEGG pathway mxe00190
Class: Metabolism > Energy metabolism

[Modules complete in this genome]
  NADH:quinone oxidoreductase, prokaryotes (M00144)
  Succinate dehydrogenase, prokaryotes (M00149)
  Cytochrome bc1 complex respiratory unit (M00151)
  Cytochrome c oxidase, prokaryotes (M00155)
  F-type ATPase, prokaryotes and chloroplasts (M00157)
